Pathway: Virion - Adenovirus - Capra hircus (goat)
KEGG pathway chx03267
Organism: Capra hircus (goat) (Eukaryotes > Animals > Mammals > Artiodactyla)
Genes are placed on KEGG's reference pathway by orthology. The organism may not use every step.
Class: Genetic Information Processing > Information processing in viruses

## Genes
  102169209: membrane cofactor protein isoform X1 [K04007]
  102169786: membrane cofactor protein-like [K04007]
  CD80 (102168389): T-lymphocyte activation antigen CD80 [K05412]
  CD86 (102184760): T-lymphocyte activation antigen CD86 isoform X2 [K05413]
  CXADR (102180699): coxsackievirus and adenovirus receptor [K06788]
